# Protein homeostasis > ubiquitin-proteasome system > 26S proteasome > 19S regulatory particle > non-ATPase components > regulatory component RPN8

Organism: Oryza sativa Kitaake
Source: MapMan bin assignment (PLAZA 5.0)

Genes assigned to this bin (1):
- OsKitaake04g296200

Identifier: 19.2.5.2.2.7
Parent bin: Protein homeostasis > ubiquitin-proteasome system > 26S proteasome > 19S regulatory particle > non-ATPase components
